Organism: Medicago truncatula

Inferred computationally, by protein orthology, from the curated rice pathway; names of forms and residue numbers follow that pathway's proteins.

Steps (the source gives no order):

Step 1. Expression of CINV1
Outputs: Homologues of CINV1
Takes place in: cytosol
Where:
  Homologues of CINV1 = any of LOC11420330, LOC11408526

Step 2. Expression of DGL1
Outputs: LOC25492724
Takes place in: nucleoplasm

Step 3. Expression of GATB
Outputs: LOC11408229
Takes place in: mitochondrial matrix

Step 4. Expression of GLU3
Outputs: LOC11427002
Takes place in: plasma membrane

Step 5. Expression of GNA1
Outputs: LOC11434768
Takes place in: cytosol

Step 6. Expression of MOGS
Outputs: Homologues of MOGS
Takes place in: endoplasmic reticulum membrane
Where:
  Homologues of MOGS = any of gene48914, gene48908

Step 7. Expression of SHB
Outputs: LOC11418475
Takes place in: nucleoplasm

Step 8. Expression of SPR1
Outputs: Homologues of SPR1
Takes place in: mitochondrion
Where:
  Homologues of SPR1 = any of LOC25492655, LOC11432930

Step 9. Expression of TOP1
Outputs: Homologues of TOP1
Takes place in: nucleoplasm
Where:
  Homologues of TOP1 = any of LOC25480542, LOC120579629, LOC25482881

Step 10. Expression of ORC3
Outputs: LOC11434068
Takes place in: nucleoplasm

Step 11. Proteosomal degradation of IAA13
Inputs: Homologues of OsIAA11
Takes place in: nucleoplasm
Where:
  Homologues of OsIAA11 = any of LOC11420300, LOC25484639

Step 12. Expression of LBD1-8
Outputs: Homologues of LBD1-8
Takes place in: nucleoplasm
Positive regulators: LOC25486537
Where:
  Homologues of LBD1-8 = any of LOC11418509, LOC11433115, LOC11430462

Step 13. Binding of IAA13 to ARF19
Equation: LOC25486537 + Homologues of OsIAA11 => ARF19:IAA13
Takes place in: nucleoplasm
Negative regulators: IAA
Where:
  ARF19:IAA13 = complex of LOC25486537, Homologues of OsIAA11
  IAA = indole-3-acetic acid

Members (21): LOC11408229, LOC11408526, LOC11418475, LOC11418509, LOC11420300, LOC11420330, LOC11427002, LOC11430462, LOC11432930, LOC11433115, LOC11434068, LOC11434768, LOC120579629, LOC25480542, LOC25482881, LOC25484639, LOC25486537, LOC25492655, LOC25492724, gene48908, gene48914

Name of the pathway: Primary root development
Plant Reactome R-MTR-9030654; GO: primary root development (GO:0080022)

Parent pathway: Root structure development